Fatty acid biosynthesis in Stenotrophomonas daejeonensis

Class: Lipid metabolism. Proteins placed by automatic annotation (unreviewed entries).

Member: enoyl-[acyl-carrier-protein] reductase (NADH) (EC 1.3.1.9); trans-2-enoyl-CoA reductase (NAD(+)) (EC 1.3.1.44). Genes: fabV (ABB34_10875, A0A0R0E151)
  a 2,3-saturated acyl-[ACP] + NAD(+) = a (2E)-enoyl-[ACP] + NADH + H(+) [RHEA:10240]
  a 2,3-saturated acyl-CoA + NAD(+) = a (2E)-enoyl-CoA + NADH + H(+) [RHEA:18177]
Member: beta-ketoacyl-[acyl-carrier-protein] synthase III (EC 2.3.1.180). Genes: fabH (ABB34_02400, A0A0R0E213)
  malonyl-[ACP] + acetyl-CoA + H(+) = 3-oxobutanoyl-[ACP] + CO2 + CoA [RHEA:12080]
Member: 3-hydroxyacyl-[acyl-carrier-protein] dehydratase (EC 4.2.1.59); trans-2-decenoyl-[acyl-carrier-protein] isomerase (EC 5.3.3.14). Genes: fabA (ABB34_10275, A0A0R0E301)
  a (3R)-hydroxyacyl-[ACP] = a (2E)-enoyl-[ACP] + H2O [RHEA:13097]
  (3R)-hydroxydecanoyl-[ACP] = (2E)-decenoyl-[ACP] + H2O [RHEA:41860]
  (2E)-decenoyl-[ACP] = (3Z)-decenoyl-[ACP] [RHEA:23568]
Member: 3-oxoacyl-[acyl-carrier-protein] reductase (EC 1.1.1.100). Genes: fabG (ABB34_02385, A0A0R0ED43)
  a (3R)-hydroxyacyl-[ACP] + NADP(+) = a 3-oxoacyl-[ACP] + NADPH + H(+) [RHEA:17397]
Member: beta-ketoacyl-[acyl-carrier-protein] synthase I (EC 2.3.1.41). Genes: ABB34_10280 (A0A0R0E2I1)
  a fatty acyl-[ACP] + malonyl-[ACP] + H(+) = a 3-oxoacyl-[ACP] + holo-[ACP] + CO2 [RHEA:22836]
  (3Z)-decenoyl-[ACP] + malonyl-[ACP] + H(+) = 3-oxo-(5Z)-dodecenoyl-[ACP] + holo-[ACP] + CO2 [RHEA:54940]
Member: beta-ketoacyl-[acyl-carrier-protein] synthase I (EC 2.3.1.41); beta-ketoacyl-[acyl-carrier-protein] synthase II (EC 2.3.1.179). Genes: ABB34_02375 (A0A0R0E9A0)
  a fatty acyl-[ACP] + malonyl-[ACP] + H(+) = a 3-oxoacyl-[ACP] + holo-[ACP] + CO2 [RHEA:22836]
  (9Z)-hexadecenoyl-[ACP] + malonyl-[ACP] + H(+) = 3-oxo-(11Z)-octadecenoyl-[ACP] + holo-[ACP] + CO2 [RHEA:55040]
Other members. Genes: ABB34_04055 (A0A0R0DZP5), ABB34_04620 (A0A0R0E0R1), acpP (ABB34_02380, A0A0R0ECE6)
